A KEGG organism pathway
Organism: Pectobacterium actinidiae (Prokaryotes > Bacteria > Enterobacteria > Pectobacterium)
Derived from the reference map by orthology, which does not show that the pathway is active here.

[Reaction sequence 1]
Step 1: Acetyl-CoA + Oxaloacetate <=> Citrate. Citrate + CoA <=> Acetyl-CoA + H2O + Oxaloacetate (R00351, EC 2.3.3.1). Catalysed by citrate synthase: M9782_00110, M9782_08750.
Step 2: Citrate <=> cis-Aconitate. Citrate <=> cis-Aconitate + H2O (R01325, EC 4.2.1.3). Catalysed by aconitate hydratase: acnA (M9782_14375); aconitate hydratase 2 / 2-methylisocitrate dehydratase: acnB (M9782_20120).
Step 3: cis-Aconitate <=> Isocitrate. Isocitrate <=> cis-Aconitate + H2O (R01900, EC 4.2.1.3). Catalysed by aconitate hydratase: acnA; aconitate hydratase 2 / 2-methylisocitrate dehydratase: acnB.
Step 4: Isocitrate => Glyoxylate. Isocitrate <=> Succinate + Glyoxylate (R00479, EC 4.1.3.1). Catalysed by isocitrate/methylisocitrate lyase: aceA (M9782_21210).
Step 5: Acetyl-CoA + Glyoxylate <=> (S)-Malate. (S)-Malate + CoA <=> Acetyl-CoA + H2O + Glyoxylate (R00472, EC 2.3.3.9). Catalysed by malate synthase: aceB (M9782_21215).
Step 6: (S)-Malate <=> Oxaloacetate. (S)-Malate + NAD+ <=> Oxaloacetate + NADH + H+ (R00342, EC 1.1.1.37). Catalysed by malate dehydrogenase: mdh (M9782_05350).

[Further reactions]
  Acetyl-CoA => Acetoacetyl-CoA. 2 Acetyl-CoA <=> CoA + Acetoacetyl-CoA (R00238, EC 2.3.1.9). Catalysed by acetyl-CoA C-acetyltransferase: M9782_08360.
  Crotonoyl-CoA => (2S)-Ethylmalonyl-CoA. (2S)-Ethylmalonyl-CoA + NADP+ <=> Crotonoyl-CoA + CO2 + NADPH + H+ (R09291, EC 1.3.1.85). Catalysed by crotonyl-CoA carboxylase/reductase: ccrA (M9782_06870).
  2-Phosphoglycolate => Glycolate. 2-Phosphoglycolate + H2O <=> Glycolate + Orthophosphate (R01334, EC 3.1.3.18). Catalysed by phosphoglycolate phosphatase: M9782_21730.
  Hydrogen peroxide => Oxygen. 2 Hydrogen peroxide <=> Oxygen + 2 H2O (R00009, EC 1.11.1.6). Catalysed by catalase: M9782_08140, M9782_13005.
  Glycine => L-Serine. 5,10-Methylenetetrahydrofolate + Glycine + H2O <=> Tetrahydrofolate + L-Serine (R00945, EC 2.1.2.1). Catalysed by glycine hydroxymethyltransferase: M9782_21515, M9782_17755.
  Hydroxypyruvate => D-Glycerate. D-Glycerate + NAD+ <=> Hydroxypyruvate + NADH + H+ (R01388, EC 1.1.1.29, 1.1.1.81). Catalysed by glycerate dehydrogenase: M9782_10775; glyoxylate/hydroxypyruvate/2-ketogluconate reductase: ghrB (M9782_02665).
  Hydroxypyruvate => D-Glycerate. D-Glycerate + NADP+ <=> Hydroxypyruvate + NADPH + H+ (R01392, EC 1.1.1.79, 1.1.1.81). Catalysed by glyoxylate/hydroxypyruvate/2-ketogluconate reductase: ghrB.
  Glycine => Ammonia. Glycine + Tetrahydrofolate + NAD+ <=> 5,10-Methylenetetrahydrofolate + Ammonia + CO2 + NADH + H+ (R01221, EC 1.4.1.27). Catalysed by glycine cleavage system P protein (glycine dehydrogenase): gcvP (M9782_05720); dihydrolipoyl dehydrogenase: lpdA (M9782_20185); glycine cleavage system T protein (aminomethyltransferase): gcvT (M9782_05710); glycine cleavage system H protein: gcvH (M9782_05715).
  Glycolate <=> Glyoxylate. Glycolate + NADP+ <=> Glyoxylate + NADPH + H+ (R00465, EC 1.1.1.79). Catalysed by glyoxylate/hydroxypyruvate/2-ketogluconate reductase: ghrB.
  Glycolate <=> Glyoxylate. Glycolate + NAD+ <=> Glyoxylate + NADH + H+ (R00717, EC 1.1.1.29). Catalysed by glycerate dehydrogenase: M9782_10775.
  L-Glutamate => L-Glutamine. ATP + L-Glutamate + Ammonia <=> ADP + Orthophosphate + L-Glutamine (R00253, EC 6.3.1.2). Catalysed by glutamine synthetase: glnA (M9782_02415).
  D-Glycerate <=> 2-Hydroxy-3-oxopropanoate. D-Glycerate + NAD+ <=> 2-Hydroxy-3-oxopropanoate + NADH + H+ (R01745, EC 1.1.1.60). Catalysed by 2-hydroxy-3-oxopropionate reductase: garR (M9782_19355).
  D-Glycerate <=> 2-Hydroxy-3-oxopropanoate. D-Glycerate + NADP+ <=> 2-Hydroxy-3-oxopropanoate + NADPH + H+ (R01747, EC 1.1.1.60). Catalysed by 2-hydroxy-3-oxopropionate reductase: garR.
  D-Glycerate => 2-Phospho-D-glycerate. D-Glycerate + ATP <=> 2-Phospho-D-glycerate + ADP (R08572, EC 2.7.1.165). Catalysed by glycerate 2-kinase: M9782_19350.
  Acetate => Acetyl-CoA. ATP + Acetate + CoA <=> AMP + Diphosphate + Acetyl-CoA (R00235, EC 6.2.1.1). Catalysed by acetyl-CoA synthetase: acs (M9782_06075).
  4-Hydroxy-2-oxoglutarate <=> Pyruvate + Glyoxylate (R00470, EC 4.1.3.42). Catalysed by 2-dehydro-3-deoxyphosphogluconate aldolase / (4S)-4-hydroxy-2-oxoglutarate aldolase: M9782_11715.
  N-Formylderivatives => Formate. 10-Formyltetrahydrofolate + H2O <=> Formate + Tetrahydrofolate (R00944, EC 3.5.1.10). Catalysed by formyltetrahydrofolate deformylase: purU (M9782_12440).
  Ethylene glycol <=> Glycolaldehyde. Ethylene glycol + NAD+ <=> Glycolaldehyde + NADH + H+ (R01781, EC 1.1.1.77). Catalysed by lactaldehyde reductase: fucO (M9782_05705).

[Compounds on the reference map, across all species]
Oxygen; CO2; Ammonia; Pyruvate; Acetyl-CoA; L-Glutamate; 2-Oxoglutarate; Hydrogen peroxide; Acetate; Oxaloacetate; Glycine; Succinate; Glyoxylate; Formate; L-Glutamine; L-Serine; Succinyl-CoA; Propanoyl-CoA; Glycerone phosphate; Butanoyl-CoA; (S)-Malate; Citrate; Glycolate; Hydroxypyruvate; 3-Phospho-D-glycerate; Oxalate; D-Glycerate; Glycolaldehyde; Isocitrate; Oxalyl-CoA; Acetoacetyl-CoA; cis-Aconitate; meso-Tartaric acid; 2-Phospho-D-glycerate; (S)-Methylmalonyl-CoA; Formyl-CoA; Crotonoyl-CoA; Pentanoyl-CoA; (R,R)-Tartaric acid; Dihydroxyfumarate; 2-Phosphoglycolate; 4-Hydroxy-2-oxoglutarate; 2-Hydroxy-3-oxopropanoate; D-Ribulose 1,5-bisphosphate; (R)-Methylmalonyl-CoA; Ethylene glycol; Mesaconate; 3-Ethylmalate; 3-Oxalomalate; 3-Propylmalate; Formyl phosphate; 2-Hydroxy-3-oxoadipate; 2-Hydroxy-3-oxosuccinate; trans-2,3-Epoxysuccinate; (R)-3-Hydroxybutanoyl-CoA; L-threo-3-Methylaspartate; L-Malyl-CoA; L-erythro-3-Methylmalyl-CoA; 2-Methylfumaryl-CoA; N-Formylderivatives; (2S)-Ethylmalonyl-CoA; (2S)-Methylsuccinyl-CoA; (2R)-Ethylmalonyl-CoA; D-Ribulose 1-phosphate

Name of this pathway: Glyoxylate and dicarboxylate metabolism - Pectobacterium actinidiae
KEGG pathway pacb00630
Class: Metabolism > Carbohydrate metabolism

[Modules complete in this genome]
  Glyoxylate cycle (M00012)
  Glycine cleavage system (M00621)

[Related pathways]
  Glycolysis / Gluconeogenesis; Citrate cycle (TCA cycle); Pentose phosphate pathway; Ascorbate and aldarate metabolism; Fatty acid degradation; Purine metabolism; Alanine, aspartate and glutamate metabolism; Glycine, serine and threonine metabolism; Pyruvate metabolism; Carbon fixation by Calvin cycle; Vitamin B6 metabolism; Nitrogen metabolism
